XMP biosynthesis via de novo pathway in Myripristis murdjan

Class: Purine metabolism. Proteins placed by automatic annotation (unreviewed entries).

Sub-pathway: XMP from IMP
Step 1 of 1: IMP dehydrogenase (EC 1.1.1.205). Genes: impdh2 (A0A667X1D5), impdh1b (A0A667Z1A8), IMPDH (A0A667Z4K8)
  IMP + NAD(+) + H2O = XMP + NADH + H(+) [RHEA:11708]
